MapMan bin: Solute transport > channels > MCU calcium uniporter complex > regulator component MICU
Species: Quercus lobata
Database: MapMan bin assignment (PLAZA 5.0)
Identifier: 24.3.15.2
Parent bin: Solute transport > channels > MCU calcium uniporter complex

Genes assigned to this bin (2):
- LOC115974906 (calcium uptake protein, mitochondrial-like)
- QL02p090852
